Organism: Gossypium hirsutum
Source: MapMan bin assignment (PLAZA 5.0)

Genes assigned to this bin (5):
Gohir.D10G141100, Gohir.A10G125300, Gohir.D05G088550, Gohir.D08G087700, Gohir.A05G087550

MapMan bin: Cellular respiration > tricarboxylic acid cycle > succinate dehydrogenase complex > components > membrane-anchor component SDH3
Identifier: 2.3.6.1.3
Parent bin: Cellular respiration > tricarboxylic acid cycle > succinate dehydrogenase complex > components
